RNA processing > organelle machinery > RNA homeostasis > ribonuclease activities > phosphorolytic exoribonuclease (PNP)
Lotus japonicus, MapMan bin assignment (MapMan store resource 543)

Identifier: 16.6.3.1.4
Parent bin: RNA processing > organelle machinery > RNA homeostasis > ribonuclease activities

Genes assigned to this bin (2):
- lotjagi2g1v0243700
- lotjagi1g1v0648200
